L-lysine biosynthesis via AAA pathway in Aspergillus fumigatus A1163

Class: Amino-acid biosynthesis. Proteins placed by automatic annotation (unreviewed entries).

Sub-pathway: L-alpha-aminoadipate from 2-oxoglutarate
Step 1 of 5: homocitrate synthase (EC 2.3.3.14). Genes: AFUB_067560 (B0Y6N3)
  acetyl-CoA + 2-oxoglutarate + H2O = (2R)-homocitrate + CoA + H(+) [RHEA:12929]
Step 3 of 5: homoaconitate hydratase (EC 4.2.1.36). Genes: AFUB_056420 (B0Y440)
  (2R,3S)-homoisocitrate = cis-homoaconitate + H2O [RHEA:15485]

Sub-pathway: L-lysine from L-alpha-aminoadipate (fungal route)
Step 1 of 3: L-aminoadipate-semialdehyde dehydrogenase (EC 1.2.1.31); L-2-aminoadipate reductase (EC 1.2.1.95). Genes: AFUB_068270 (B0Y6V5)
  (S)-2-amino-6-oxohexanoate + NAD(+) + H2O = L-2-aminoadipate + NADH + 2 H(+) [RHEA:12308]
  (S)-2-amino-6-oxohexanoate + NADP(+) + H2O = L-2-aminoadipate + NADPH + 2 H(+) [RHEA:12304]
  (S)-2-amino-6-oxohexanoate + AMP + diphosphate + NADP(+) = L-2-aminoadipate + NADPH + ATP + H(+) [RHEA:46936]
Step 3 of 3: saccharopine dehydrogenase (NAD(+), L-lysine-forming) (EC 1.5.1.7). Genes: AFUB_037480 (B0XXB5)
  L-saccharopine + NAD(+) + H2O = L-lysine + 2-oxoglutarate + NADH + H(+) [RHEA:12440]
